Organism: Oncorhynchus tshawytscha. Proteins placed by automatic annotation (unreviewed entries).

Member: 2-methoxy-6-polyprenyl-1,4-benzoquinol methylase (EC 2.1.1.201). Genes: COQ5 (A0A8C8I0P7)
  a 2-methoxy-6-(all-trans-polyprenyl)benzene-1,4-diol + S-adenosyl-L-methionine = a 5-methoxy-2-methyl-3-(all-trans-polyprenyl)benzene-1,4-diol + S-adenosyl-L-homocysteine + H(+) [RHEA:28286]
Member: 3-demethylubiquinol 3-O-methyltransferase (EC 2.1.1.64); polyprenyldihydroxybenzoate methyltransferase (EC 2.1.1.114). Genes: COQ3 (A0A8C8C0P4)
  a 3-demethylubiquinol + S-adenosyl-L-methionine = a ubiquinol + S-adenosyl-L-homocysteine + H(+) [RHEA:44380]
  a 3-demethylubiquinone + S-adenosyl-L-methionine = a ubiquinone + S-adenosyl-L-homocysteine [RHEA:81215]
  a 3,4-dihydroxy-5-(all-trans-polyprenyl)benzoate + S-adenosyl-L-methionine = a 4-hydroxy-3-methoxy-5-(all-trans-polyprenyl)benzoate + S-adenosyl-L-homocysteine + H(+) [RHEA:44452]
Member: 4-hydroxybenzoate polyprenyltransferase (EC 2.5.1.39). Genes: COQ2 (A0A8C8DA58)
  an all-trans-polyprenyl diphosphate + 4-hydroxybenzoate = a 4-hydroxy-3-(all-trans-polyprenyl)benzoate + diphosphate [RHEA:44504]
  all-trans-decaprenyl diphosphate + 4-hydroxybenzoate = 4-hydroxy-3-(all-trans-decaprenyl)benzoate + diphosphate [RHEA:44564]
  all-trans-nonaprenyl diphosphate + 4-hydroxybenzoate = 4-hydroxy-3-(all-trans-nonaprenyl)benzoate + diphosphate [RHEA:17709]
Member: 4-hydroxybenzoate polyprenyltransferase (EC 2.5.1.39). Genes: UBIAD1 (A0A8C8EU91)
  all-trans-decaprenyl diphosphate + 4-hydroxybenzoate = 4-hydroxy-3-(all-trans-decaprenyl)benzoate + diphosphate [RHEA:44564]
  menadiol + (2E,6E,10E)-geranylgeranyl diphosphate = menaquinol-4 + diphosphate [RHEA:74083]
Member: 3-demethoxyubiquinol 3-hydroxylase (EC 1.14.99.60). Genes: COQ7 (A0A8C8CH20)
  a 5-methoxy-2-methyl-3-(all-trans-polyprenyl)benzene-1,4-diol + AH2 + O2 = a 3-demethylubiquinol + A + H2O [RHEA:50908]
Member: 4-hydroxy-3-methoxy-5-polyprenylbenzoate decarboxylase (EC 4.1.1.130). Genes: COQ4 (A0A8C8DE56)
  a 4-hydroxy-3-methoxy-5-(all-trans-polyprenyl)benzoate + H(+) = a 2-methoxy-6-(all-trans-polyprenyl)phenol + CO2 [RHEA:81179]
Member: 2-methoxy-6-polyprenylphenol 4-hydroxylase (EC 1.14.15.46); 4-hydroxy-3-polyprenylbenzoate 5-hydroxylase (EC 1.14.15.45). Genes: COQ6 (A0A8C8CMS4)
  a 2-methoxy-6-(all-trans-polyprenyl)phenol + 2 reduced [2Fe-2S]-[ferredoxin] + O2 + 2 H(+) = a 2-methoxy-6-(all-trans-polyprenyl)benzene-1,4-diol + 2 oxidized [2Fe-2S]-[ferredoxin] + H2O [RHEA:81183]
  a 4-hydroxy-3-(all-trans-polyprenyl)benzoate + 2 reduced [2Fe-2S]-[ferredoxin] + O2 + 2 H(+) = a 3,4-dihydroxy-5-(all-trans-polyprenyl)benzoate + 2 oxidized [2Fe-2S]-[ferredoxin] + H2O [RHEA:81195]
Member: 4-hydroxy-3-polyprenylbenzoate 5-hydroxylase (EC 1.14.15.45); 2-methoxy-6-polyprenylphenol 4-hydroxylase (EC 1.14.15.46). Genes: COQ6 (A0A8C8CGP4)
  a 4-hydroxy-3-(all-trans-polyprenyl)benzoate + 2 reduced [2Fe-2S]-[ferredoxin] + O2 + 2 H(+) = a 3,4-dihydroxy-5-(all-trans-polyprenyl)benzoate + 2 oxidized [2Fe-2S]-[ferredoxin] + H2O [RHEA:81195]
  a 2-methoxy-6-(all-trans-polyprenyl)phenol + 2 reduced [2Fe-2S]-[ferredoxin] + O2 + 2 H(+) = a 2-methoxy-6-(all-trans-polyprenyl)benzene-1,4-diol + 2 oxidized [2Fe-2S]-[ferredoxin] + H2O [RHEA:81183]
Other members. Genes: LOC112217350 (A0A8C8HGE4), COQ8A (A0A8C8HND8), COQ9 (A0A8C8IM06)

Pathway: ubiquinone biosynthesis (cofactor biosynthesis) in Oncorhynchus tshawytscha.
